Pathway: Alanine, aspartate and glutamate metabolism - Phyllobacterium sp. 628
KEGG pathway phyl00250
Organism: Phyllobacterium sp. 628 (Prokaryotes > Bacteria > Alphaproteobacteria > Phyllobacterium)
The steps and any description are KEGG's general ones. This genome's genes are matched to them by orthology.
Class: Metabolism > Amino acid metabolism

[GABA (gamma-Aminobutyrate) shunt (module M00027, partly present)]
1. L-Glutamate => 4-Aminobutanoate. Reaction R00261. No gene is listed for this step.
2. 4-Aminobutanoate <=> Succinate semialdehyde. 4-Aminobutanoate + 2-Oxoglutarate <=> Succinate semialdehyde + L-Glutamate (R01648, EC 2.6.1.19). Catalysed by 4-aminobutyrate aminotransferase / (S)-3-amino-2-methylpropionate transaminase / 5-aminovalerate transaminase: HB779_14125. Alternatively: 4-Aminobutanoate + Pyruvate <=> Succinate semialdehyde + L-Alanine (R10178, EC 2.6.1.96). Catalysed by 4-aminobutyrate---pyruvate transaminase: HB779_10295.
3. Succinate semialdehyde => Succinate. Succinate semialdehyde + NAD+ + H2O <=> Succinate + NADH + H+ (R00713, EC 1.2.1.16). Catalysed by succinate-semialdehyde dehydrogenase / glutarate-semialdehyde dehydrogenase: HB779_17615. Alternatively: Succinate semialdehyde + NADP+ + H2O <=> Succinate + NADPH + H+ (R00714, EC 1.2.1.16, 1.2.1.79). Catalysed by succinate-semialdehyde dehydrogenase / glutarate-semialdehyde dehydrogenase: HB779_17615.

[Further reactions]
L-Glutamate <=> Ammonia + 2-Oxoglutarate. L-Glutamate + NAD+ + H2O <=> 2-Oxoglutarate + Ammonia + NADH + H+ (R00243, EC 1.4.1.2). Catalysed by glutamate dehydrogenase: HB779_03535.
L-Glutamate <=> Ammonia + 2-Oxoglutarate. L-Glutamate + NADP+ + H2O <=> 2-Oxoglutarate + Ammonia + NADPH + H+ (R00248, EC 1.4.1.13). Catalysed by glutamate synthase (NADPH) large chain: gltB (HB779_20315); glutamate synthase (NADPH) small chain: HB779_20310.
L-Glutamine + 2-Oxoglutarate => L-Glutamate. 2 L-Glutamate + NADP+ <=> L-Glutamine + 2-Oxoglutarate + NADPH + H+ (R00114, EC 1.4.1.13). Catalysed by glutamate synthase (NADPH) large chain: gltB; glutamate synthase (NADPH) small chain: HB779_20310.
L-Glutamate => L-Glutamine. ATP + L-Glutamate + Ammonia <=> ADP + Orthophosphate + L-Glutamine (R00253, EC 6.3.1.2). Catalysed by glutamine synthetase: HB779_08495, glnA (HB779_14535), HB779_20110, HB779_24475.
L-Glutamine => Ammonia + L-Glutamate. L-Glutamine + H2O <=> L-Glutamate + Ammonia (R00256, EC 3.5.1.2, 6.3.5.5). Catalysed by glutaminase: HB779_16760; carbamoyl-phosphate synthase large subunit: carB (HB779_19055); carbamoyl-phosphate synthase small subunit: carA (HB779_19015); phosphoribosylformylglycinamidine synthase subunit PurQ / glutaminase: purQ (HB779_16685).
L-Glutamine => Carbamoyl phosphate. 2 ATP + L-Glutamine + HCO3- + H2O <=> 2 ADP + Orthophosphate + L-Glutamate + Carbamoyl phosphate (R00575, EC 6.3.5.5). Catalysed by carbamoyl-phosphate synthase large subunit: carB; carbamoyl-phosphate synthase small subunit: carA.
L-Glutamine => D-Glucosamine 6-phosphate. L-Glutamine + D-Fructose 6-phosphate <=> L-Glutamate + D-Glucosamine 6-phosphate (R00768, EC 2.6.1.16). Catalysed by glutamine---fructose-6-phosphate transaminase (isomerizing): glmS (HB779_14315), HB779_18705.
L-Glutamine => 5-Phosphoribosylamine. 5-Phosphoribosylamine + Diphosphate + L-Glutamate <=> L-Glutamine + 5-Phospho-alpha-D-ribose 1-diphosphate + H2O (R01072, EC 2.4.2.14). Catalysed by amidophosphoribosyltransferase: HB779_11815.
(S)-1-Pyrroline-5-carboxylate <=> L-Glutamate. (S)-1-Pyrroline-5-carboxylate + NAD+ + 2 H2O <=> L-Glutamate + NADH + H+ (R00707, EC 1.2.1.88). Catalysed by RHH-type transcriptional regulator, proline utilization regulon repressor / proline dehydrogenase / delta 1-pyrroline-5-carboxylate dehydrogenase: putA (HB779_19535).
(S)-1-Pyrroline-5-carboxylate <=> L-Glutamate. (S)-1-Pyrroline-5-carboxylate + NADP+ + 2 H2O <=> L-Glutamate + NADPH + H+ (R00708, EC 1.2.1.88). Catalysed by RHH-type transcriptional regulator, proline utilization regulon repressor / proline dehydrogenase / delta 1-pyrroline-5-carboxylate dehydrogenase: putA.
Pyruvate => L-Alanine. L-Alanine + NAD+ + H2O <=> Pyruvate + Ammonia + NADH + H+ (R00396, EC 1.4.1.1). Catalysed by alanine dehydrogenase: ald (HB779_15995).
L-Aspartate <=> Oxaloacetate. L-Aspartate + 2-Oxoglutarate <=> Oxaloacetate + L-Glutamate (R00355, EC 2.6.1.1). Catalysed by aspartate aminotransferase: HB779_19100, HB779_20190.
L-Aspartate => Oxaloacetate. L-Aspartate + H2O + Oxygen <=> Oxaloacetate + Ammonia + Hydrogen peroxide (R00357, EC 1.4.3.16). Catalysed by L-aspartate oxidase: HB779_11625.
L-Aspartate <=> D-Aspartate (R00491, EC 5.1.1.13). Catalysed by aspartate racemase: HB779_19045.
L-Aspartate => N6-(1,2-Dicarboxyethyl)-AMP. GTP + IMP + L-Aspartate <=> GDP + Orthophosphate + N6-(1,2-Dicarboxyethyl)-AMP (R01135, EC 6.3.4.4). Catalysed by adenylosuccinate synthase: HB779_02315.
N6-(1,2-Dicarboxyethyl)-AMP => Fumarate. N6-(1,2-Dicarboxyethyl)-AMP <=> Fumarate + AMP (R01083, EC 4.3.2.2). Catalysed by adenylosuccinate lyase: HB779_16650.
L-Aspartate => N-Carbamoyl-L-aspartate. Carbamoyl phosphate + L-Aspartate <=> Orthophosphate + N-Carbamoyl-L-aspartate (R01397, EC 2.1.3.2). Catalysed by aspartate carbamoyltransferase catalytic subunit: HB779_13015.
L-Aspartate => N-(L-Arginino)succinate. ATP + L-Citrulline + L-Aspartate <=> AMP + Diphosphate + N-(L-Arginino)succinate (R01954, EC 6.3.4.5). Catalysed by argininosuccinate synthase: HB779_04150.
N-(L-Arginino)succinate => Fumarate. N-(L-Arginino)succinate <=> Fumarate + L-Arginine (R01086, EC 4.3.2.1). Catalysed by argininosuccinate lyase: argH (HB779_01730), argH (HB779_05600).
